ERK1/ERK2 pathway

Organism: Drosophila melanogaster
Source: Reactome R-DME-5684996

Inferred computationally, by protein orthology, from the curated human pathway; names of forms and residue numbers follow that pathway's proteins.

Parent pathway: MAPK family signaling cascades
Contains the pathways:
- RAF-independent MAPK1/3 activation
- RAF/MAP kinase cascade

References, PMID: 22569528, 19520853, 10228009, 17496910, 17496909, 25378393, 15520807, 21779496, 16393692, 18199641

Members (sub-pathways included) (151): 14-3-3zeta, A0A4D6K2Q0, Apt1, Arl2, Arr1, Arr2, CG10298, CG10359, CG13398, CG15312, CG1791, CG17919, CG1889, CG30060, CG31832, CG31960, CG32683, CG33543, CG34393, CG4853, CG4935, CG5447, CG5550, CG5555, CG6180, CG6788, CG7054, CG7369, CG7530, CG7668, CG8642, CG9701, CaMKII, Cdk1, DIP-alpha, DIP-beta, DIP-delta, DIP-gamma, DIP-kappa, DIP-lambda, DIP-theta, DIP-zeta, Dsor1, Egfr, Fnta, Fntb, Icmt, KP78a, KP78b, Lac, Lamtor2, Lamtor3, Lar, Mkp3, Nf1, Nrg, PDZ-GEF, PTP-ER, Pebp1, Phb1, Pi3K21B, Pi3K92E, Pkcdelta, Pp2A-29B, PpD3, PrBP, Prosalpha1, Prosalpha2, Prosalpha3, Prosalpha4, Prosalpha4T1, Prosalpha4T2, Prosalpha5, Prosalpha6, Prosalpha7, Prosbeta1, Prosbeta2, Prosbeta3, Prosbeta4, Prosbeta5, Prosbeta7, Ptpmeg, Pvf1, Pvr, Raf, Ras85D, RasGAP1, Ret, Rgl, RpL40, RpS27A, Rpn1, Rpn11, Rpn12, Rpn13, Rpn2, Rpn3, Rpn5, Rpn6, Rpn7, Rpn8, Rpn9, Rpt1, Rpt2, Rpt3, Rpt4, Rpt5, Rpt6, Shc, Sos, Spred, Sras, TpnC25D, TpnC4, TpnC41C, TpnC47D, TpnC73F, Ubi-p5E, Ubi-p63E, a5, alpha-Spec, app, azot, beta-Spec, bnl, btl, chico, cnk, cue, drk, fipi, for, hop, htl, krz, ksr, kst, mts, p38a, p38b, p38c, par-1, puc, raskol, rl, scny, slpr, vap, vn, wdb, wrd